Organism: Chara braunii
Source: MapMan bin assignment (PLAZA 5.0)

Genes assigned to this bin (2):
- CBR_g29446
- CBR_g631

MapMan bin: RNA processing > RNA modification > pseudouridylation > dual-specificity tRNA/rRNA pseudouridine synthase (RluA)
Identifier: 16.5.3.4
Parent bin: RNA processing > RNA modification > pseudouridylation
